A KEGG organism pathway
Organism: Globicephala melas (long-finned pilot whale) (Eukaryotes > Animals > Mammals > Artiodactyla)
The steps and any description are KEGG's general ones. This genome's genes are matched to them by orthology.

## Reaction sequence 1 (genes listed for only part of it)
(1) Dolichyl phosphate D-mannose + [Protein]-L-serine => (Man)1 (Ser/Thr)1. Dolichyl phosphate D-mannose + [Protein]-L-serine <=> Dolichyl phosphate + G13027 (R07620, EC 2.4.1.109). Catalysed by dolichyl-phosphate-mannose-protein mannosyltransferase: POMT2 (115839744), POMT1 (115842977).
(2) (Man)1 (Ser/Thr)1 => (GlcNAc)1 (Man)1 (Ser/Thr)1. UDP-N-acetyl-D-glucosamine + G13027 <=> UDP + G13087 (R11407, EC 2.4.1.312). Catalysed by protein O-mannose beta-1,4-N-acetylglucosaminyltransferase: POMGNT2 (115838929).
(3) (GlcNAc)1 (Man)1 (Ser/Thr)1 => O-mannose core M3. G13087 + UDP-N-acetyl-D-galactosamine <=> O-mannose core M3 + UDP (R12292, EC 2.4.1.313). Catalysed by beta-1,3-N-acetylgalactosaminyltransferase 2: B3GALNT2 (115843453).
(4) O-mannose core M3 => Phospho-core M3. Reaction R12293. No gene is listed for this step.
(5) New starting compound: CTP + D-Ribitol 5-phosphate => CDP-ribitol. CTP + D-Ribitol 5-phosphate <=> Diphosphate + CDP-ribitol (R02921, EC 2.7.7.40). Catalysed by D-ribitol-5-phosphate cytidylyltransferase: CRPPA (115853632).
(6) CDP-ribitol + Phospho-core M3 => (GalNAc)1 (GlcNAc)1 (Man)1 (Rib-ol)1 (P)2 (Ser/Thr)1. Phospho-core M3 + CDP-ribitol <=> G13093 + CMP (R12294, EC 2.7.8.-). Catalysed by fukutin: FKTN (115854630).
(7) (GalNAc)1 (GlcNAc)1 (Man)1 (Rib-ol)1 (P)2 (Ser/Thr)1 => (GalNAc)1 (GlcNAc)1 (Man)1 (Rib-ol)2 (P)3 (Ser/Thr)1. G13093 + CDP-ribitol <=> G13094 + CMP (R12295, EC 2.7.8.-). Catalysed by fukutin-related protein: FKRP (115862260).
(8) (GalNAc)1 (GlcNAc)1 (Man)1 (Rib-ol)2 (P)3 (Ser/Thr)1 => (GalNAc)1 (GlcNAc)1 (Man)1 (Rib-ol)2 (Xyl)1 (P)3 (Ser/Thr)1. UDP-D-xylose + G13094 <=> UDP + G13095 (R12244, EC 2.4.2.61). Catalysed by alpha-dystroglycan beta1,4-xylosyltransferase: RXYLT1 (115858515).
(9) (GalNAc)1 (GlcNAc)1 (Man)1 (Rib-ol)2 (Xyl)1 (P)3 (Ser/Thr)1 => (GalNAc)1 (GlcA)1 (GlcNAc)1 (Man)1 (Rib-ol)2 (Xyl)1 (P)3 (Ser/Thr)1. G13095 + UDP-D-glucuronate <=> G13096 + UDP (R12296, EC 2.4.1.-). Catalysed by beta-1,4-glucuronyltransferase 1: B4GAT1 (115840495).
(10) (GalNAc)1 (GlcA)1 (GlcNAc)1 (Man)1 (Rib-ol)2 (Xyl)1 (P)3 (Ser/Thr)1 => (GalNAc)1 (GlcA)1 (GlcNAc)1 (Man)1 (Rib-ol)2 (Xyl)2 (P)3 (Ser/Thr)1. G13096 + UDP-D-xylose <=> G13097 + UDP (R12297, EC 2.4.2.-). Catalysed by glycosyltransferase-like protein LARGE: LARGE1 (115852873), LARGE2 (115857498).
(11) (GalNAc)1 (GlcA)1 (GlcNAc)1 (Man)1 (Rib-ol)2 (Xyl)2 (P)3 (Ser/Thr)1 => (GalNAc)1 (GlcA)2 (GlcNAc)1 (Man)1 (Rib-ol)2 (Xyl)2 (P)3 (Ser/Thr)1. G13097 + UDP-D-glucuronate <=> G13098 + UDP (R12298, EC 2.4.1.-). Catalysed by glycosyltransferase-like protein LARGE: LARGE1, LARGE2.

## Further reactions
(Man)1 (Ser/Thr)1 => (GlcNAc)1 (Man)1 (Ser/Thr)1. UDP-N-acetyl-D-glucosamine + G13027 <=> UDP + G13026 (R07619, EC 2.4.1.-). Catalysed by beta-1,2-N-acetylglucosaminyltransferase: POMGNT1 (115860364).
(GlcNAc)1 (Man)1 (Ser/Thr)1 => (GlcNAc)2 (Man)1 (Ser/Thr)1. UDP-N-acetyl-D-glucosamine + G13026 <=> UDP + G13028 (R07621, EC 2.4.1.-). Catalysed by mannosyl alpha-1,6-glycoprotein beta-1,6-N-acetyl-glucosaminyltransferase, isozyme B: MGAT5B (115842733).

## Other genes on the map
B3GAT1 (115844586): galactosylgalactosylxylosylprotein 3-beta-glucuronosyltransferase 1 [K00735; EC 2.4.1.135]
ST3GAL3 (115858509): N-acetyllactosaminide alpha-2,3-sialyltransferase (sialyltransferase 6) [K00781; EC 2.4.3.6]
FUT9 (115866903): 4-galactosyl-N-acetylglucosaminide 3-alpha-L-fucosyltransferase [K03663; EC 2.4.1.152]
B4GALT1 (115840171): (RefSeq) beta-1,4-galactosyltransferase 1 isoform X1 [K07966; EC 2.4.1.22, 2.4.1.90, 2.4.1.38, 2.4.1.-]
B4GALT2 (115858424): beta-1,4-galactosyltransferase 2 [K07967; EC 2.4.1.22, 2.4.1.90, 2.4.1.38, 2.4.1.-]
B4GALT3 (115844730): beta-1,4-galactosyltransferase 3 [K07968; EC 2.4.1.90, 2.4.1.38, 2.4.1.-]
CHST10 (115843112): carbohydrate 3-sulfotransferase 10 [K09674; EC 2.8.2.-]
B3GAT2 (115854753): galactosylgalactosylxylosylprotein 3-beta-glucuronosyltransferase 2 [K10157; EC 2.4.1.135]

This pathway is Mannose type O-glycan biosynthesis - Globicephala melas (long-finned pilot whale).
KEGG pathway gmf00515
Class: Metabolism > Glycan biosynthesis and metabolism
